Amino acid metabolism > biosynthesis
Utricularia gibba, MapMan bin assignment (PLAZA 5.0)

Identifier: 4.1
Parent bin: Amino acid metabolism
Child terms with annotated genes: Amino acid metabolism > biosynthesis > glutamate family (30); Amino acid metabolism > biosynthesis > aspartate family (43); Amino acid metabolism > biosynthesis > pyruvate family (13); Amino acid metabolism > biosynthesis > serine family (13); Amino acid metabolism > biosynthesis > shikimate family (29)

Amino acid metabolism > biosynthesis > glutamate family (30):
- unitig_0.g1440
- unitig_0.g2208
- unitig_0.g724
- unitig_21.g20382
- unitig_21.g20869
- unitig_22.g5440
- unitig_22.g6223
- unitig_22.g6673
- unitig_26.g10242
- unitig_26.g8850
- unitig_27.g25205
- unitig_32.g11783
- unitig_37.g12822
- unitig_52.g17261
- unitig_578.g15701
- unitig_578.g16695
- unitig_699.g19496
- unitig_699.g19714
- unitig_746.g26685
- unitig_747.g21264
- unitig_747.g21302
- unitig_748.g7023
- unitig_748.g8590
- unitig_750.g28437
- unitig_8.g3309
- unitig_8.g3509
- unitig_8.g4304
- unitig_8.g4306
- unitig_8.g4581
- unitig_85.g27329

Amino acid metabolism > biosynthesis > aspartate family (43):
unitig_62.g23761 unitig_699.g19268 unitig_8.g2992 unitig_748.g8381 unitig_746.g26787 unitig_22.g5268 unitig_26.g9287 unitig_52.g17098 unitig_748.g8328 unitig_22.g6767 unitig_22.g5209 unitig_21.g20017 unitig_8.g3617 unitig_748.g8653 unitig_736.g22612 unitig_37.g12156 unitig_26.g9334 unitig_29.g31883 unitig_62.g23144 unitig_27.g25162 unitig_0.g2353 unitig_85.g27252 unitig_27.g24899 unitig_899.g14593 unitig_8.g3276
unitig_578.g15935 unitig_899.g15534 unitig_899.g14871 unitig_578.g15672 unitig_26.g9426 unitig_747.g21222 unitig_8.g4754 unitig_22.g6623 unitig_52.g17688 unitig_0.g2083 unitig_0.g2408 unitig_899.g15195 unitig_22.g5208 unitig_22.g5839 unitig_8.g3258 unitig_37.g13078 unitig_32.g10824 unitig_699.g19840

Amino acid metabolism > biosynthesis > pyruvate family (13):
unitig_22.g5839 unitig_26.g9287 unitig_52.g17677 unitig_62.g23144 unitig_62.g23356 unitig_736.g22485 unitig_736.g22612 unitig_748.g8381 unitig_749.g14033 unitig_8.g3617 unitig_899.g14593 unitig_899.g15440 unitig_899.g15534

Amino acid metabolism > biosynthesis > serine family (13):
unitig_85.g27347 unitig_8.g3636 unitig_92.g28201 unitig_699.g19416 unitig_21.g20735 unitig_22.g6112 unitig_26.g10521 unitig_699.g19680 unitig_748.g7479 unitig_60.g25411 unitig_62.g23296 unitig_37.g12036 unitig_94.g28310

Amino acid metabolism > biosynthesis > shikimate family (29):
- unitig_0.g1900
- unitig_0.g2023
- unitig_0.g752
- unitig_0.g944
- unitig_21.g20442
- unitig_22.g6646
- unitig_26.g10205
- unitig_26.g8900
- unitig_37.g12043
- unitig_37.g12640
- unitig_37.g12681
- unitig_37.g13012
- unitig_37.g13013
- unitig_52.g17600
- unitig_578.g16191
- unitig_61.g26476
- unitig_62.g23438
- unitig_699.g19470
- unitig_699.g19702
- unitig_699.g19703
- unitig_736.g22517
- unitig_747.g21241
- unitig_749.g13767
- unitig_749.g14378
- unitig_76.g29084
- unitig_8.g3290
- unitig_8.g3610
- unitig_8.g4841
- unitig_899.g14441
